Organism: Apiotrichum porosum. Proteins placed by automatic annotation (unreviewed entries).

Member: glutamate synthase (NADH) (EC 1.4.1.14). Genes: GLT1 (EHS24_007608, A0A427XUS6)
  2 L-glutamate + NAD(+) = L-glutamine + 2-oxoglutarate + NADH + H(+) [RHEA:13753]

Pathway: nitrogen metabolism (energy metabolism) in Apiotrichum porosum.
